IMP biosynthesis via salvage pathway in Rhynchosporium agropyri

Class: Purine metabolism. Proteins placed by automatic annotation (unreviewed entries).

Other members. Genes: RAG0_12919 (A0A1E1LAH0)
